Vesicle trafficking > anterograde trafficking > vesicle tethering > TRAPP-I tethering complex > component TRAPPC4/TRS23
Oryza sativa Japonica Group, MapMan bin assignment (MapMan store resource 541)

Identifier: 22.1.3.1.4
Parent bin: Vesicle trafficking > anterograde trafficking > vesicle tethering > TRAPP-I tethering complex

Genes assigned to this bin (2):
- LOC4343141 (uncharacterized LOC4343141)
- LOC9266914 (uncharacterized LOC9266914)
